Calcium signaling pathway - Desmodus rotundus (common vampire bat)
KEGG pathway dro04020
Organism: Desmodus rotundus (common vampire bat) (Eukaryotes > Animals > Mammals > Chiroptera)
The steps and any description are KEGG's general ones. This genome's genes are matched to them by orthology.
Class: Environmental Information Processing > Signal transduction

Ca2+ that enters the cell from the outside is a principal source of signal Ca2+. Entry of Ca2+ is driven by the presence of a large electrochemical gradient across the plasma membrane. Cells use this external source of signal Ca2+ by activating various entry channels with widely different properties. The voltage-operated channels (VOCs) are found in excitable cells and generate the rapid Ca2+ fluxes that control fast cellular processes. There are many other Ca2+-entry channels, such as the receptor-operated channels (ROCs), for example the NMDA (N-methyl-D-aspartate) receptors (NMDARs) that respond to glutamate. There also are second-messenger-operated channels (SMOCs) and store-operated channels (SOCs). The other principal source of Ca2+ for signalling is the internal stores that are located primarily in the endoplasmic/sarcoplasmic reticulum (ER/SR), in which inositol-1,4,5-trisphosphate receptors (IP3Rs) or ryanodine receptors (RYRs) regulate the release of Ca2+. The principal activator of these channels is Ca2+ itself and this process of Ca2+-induced Ca2+ release is central to the mechanism of Ca2+ signalling. Various second messengers or modulators also control the release of Ca2+. IP3, which is generated by pathways using different isoforms of phospholipase C (PLCbeta, delta, epsilon, gamma and zeta), regulates the IP3Rs. Cyclic ADP-ribose (cADPR) releases Ca2+ via RYRs. Nicotinic acid adenine dinucleotide phosphate (NAADP) may activate a distinct Ca2+ release mechanism on separate acidic Ca2+ stores. Ca2+ release via the NAADP-sensitive mechanism may also feedback onto either RYRs or IP3Rs. cADPR and NAADP are generated by CD38. This enzyme might be sensitive to the cellular metabolism, as ATP and NADH inhibit it. The influx of Ca2+ from the environment or release from internal stores causes a very rapid and dramatic increase in cytoplasmic calcium concentration, which has been widely exploited for signal transduction. Some proteins, such as troponin C (TnC) involved in muscle contraction, directly bind to and sense Ca2+. However, in other cases Ca2+ is sensed through intermediate calcium sensors such as calmodulin (CALM).

## Interactions and regulation (reference wiring, genes placed by orthology)
* SLC8A1/SLC8A3/SLC8A2 is linked to Sodium cation and Calcium cation (relation type not given).
* Calcium cation is linked to PLCD3/PLCD4/PLCD1 and MCU (relation type not given).
* PLCD3/PLCD4/PLCD1 is linked to ITPR1/ITPR2/ITPR3 via D-myo-Inositol 1,4,5-trisphosphate.
* PLCD3/PLCD4/PLCD1 is linked to PRKCA/PRKCB/PRKCG via Diacylglycerol.
* ITPR1/ITPR2/ITPR3 is linked to Calcium cation (relation type not given).
* PRKCA/PRKCB/PRKCG is linked to Calcium cation (relation type not given).
* CHRM1 group (CHRM1, CHRM3, CHRM5, ADRB1, ADRB2, ADRB3, DRD1, HRH2, HTR4, HTR5A, HTR6, HTR7, ADORA2A, ADORA2B, DRD5, 112313052 [HTR5]) activates GNAS/GNAL/112303827 [GNAS].
* GNAS/GNAL/112303827 [GNAS] activates ADCY1 group (ADCY1, ADCY2, ADCY3, ADCY4, ADCY7, ADCY8, ADCY9).
* ADCY1 group is linked to PRKACA/PRKACB via 3',5'-Cyclic AMP.
* PRKACA/PRKACB inhibits PLN by phosphorylation.
* PLN inhibits ATP2A1/ATP2A3/ATP2A2.
* ATP2A1/ATP2A3/ATP2A2 is linked to Calcium cation (relation type not given).
* ATP2B3 group (ATP2B3, ATP2B2, ATP2B1, ATP2B4) is linked to Calcium cation (relation type not given).
* STIM1/STIM2 activates ORAI1/ORAI2/ORAI3.
* ORAI1/ORAI2/ORAI3 is linked to Calcium cation (relation type not given).
* SLN/MRLN inhibits ATP2A1/ATP2A3/ATP2A2.
* The complex of VDAC1 group (VDAC1, VDAC2, VDAC3, 112303041 [VDAC2]) + PPIF + SLC25A4 group (SLC25A4, SLC25A5, SLC25A31, SLC25A6, 112301943 [SLC25A4S]) is linked to Calcium cation (relation type not given).
* TNNC1/TNNC2 is linked to Calcium cation (relation type not given).
* CACNA1C group (CACNA1C, CACNA1D, CACNA1F, CACNA1S) is linked to Calcium cation (relation type not given).
* CACNA1C group activates RYR1/RYR2/RYR3.
* RYR1/RYR2/RYR3 is linked to Calcium cation (relation type not given).
* CACNA1A/CACNA1B/CACNA1E is linked to Calcium cation (relation type not given).
* CACNA1G/CACNA1I is linked to Calcium cation (relation type not given).
* GRIN1 group (GRIN1, GRIN2A, GRIN2B, GRIN2C, GRIN2D, GRIN3A, GRIN3B, P2RX1, P2RX2, P2RX3, P2RX4, P2RX5, P2RX6, P2RX7, 112306123 [CHRNA7]) is linked to Calcium cation (relation type not given).
* HRC binds TRDN.
* HRC binds ATP2A1/ATP2A3/ATP2A2.
* PHKG2 group (PHKG2, PHKG1, PHKB, PHKA1, PHKA2) binds CALM2 group (CALM2, CALML6, CALM1, CALML4, CALM3, CALML3, 112301078 [CALM], 112321120 [CALM]).
* CALM2 group activates MYLK3 group (MYLK3, MYLK4, MYLK2, MYLK), PDE1A/PDE1C/PDE1B and ADCY1/ADCY3/ADCY8.
* CALM2 group is linked to Calcium cation (relation type not given).
* CALM2 group binds NOS1/NOS2/NOS3.
* PPP3CC group (PPP3CC, PPP3CB, PPP3CA, PPP3R1, PPP3R2) binds CALM2 group.
* PPP3CC group activates NFATC1 group (NFATC1, NFATC2, NFATC3, NFATC4) and TFEB by dephosphorylation.
* CAMK1G group (CAMK1G, CAMK1, CAMK1D, CAMK2G, CAMK2B, CAMK2D, CAMK2A, CAMK4) binds CALM2 group.
* EGF group (EGF, TGFA, PDGFA, PDGFB, PDGFC, PDGFD, FGF1, FGF2, FGF8, FGF6, FGF17, FGF20, FGF7, FGF22, FGF10, FGF4, FGF3, FGF16, FGF18, FGF5, FGF9, FGF19, FGF21, FGF23, VEGFA, VEGFB, VEGFC, VEGFD, NGF, HGF, MST1, GDNF) activates EGFR group (EGFR, ERBB2, ERBB3, ERBB4, PDGFRA, PDGFRB, FGFR1, FGFR2, FGFR4, FLT1, FLT4, KDR, NTRK1, NTRK2, NTRK3, MET, MST1R, RET, 112300051 [FLT1]).
* EGFR group activates PLCG1/PLCG2.
* PLCG1/PLCG2 is linked to ITPR1/ITPR2/ITPR3 via D-myo-Inositol 1,4,5-trisphosphate.
* PLCG1/PLCG2 is linked to PRKCA/PRKCB/PRKCG via Diacylglycerol.
* F2R group (F2R, BDKRB1, BDKRB2, CHRM1, CHRM2, CHRM3, ADRA1A, ADRA1B, ADRA1D, HRH1, HTR2B, HTR2C, HTR2A, AGTR1, GRPR, CCKAR, CCKBR, CXCR4, EDNRA, EDNRB, NTSR1, TACR1, TACR2, TACR3, AVPR1A, AVPR1B, OXTR, LHCGR, PTGER3, PTGFR, TBXA2R, PTAFR, TRHR, LTB4R2, CYSLTR1, CYSLTR2, GRM1, GRM5) activates GNA11 group (GNA11, GNA14, GNA15, 112300359 [GNAQ]).
* GNA11 group activates PLCB4 group (PLCB4, PLCB1, PLCB2, PLCB3).
* PLCB4 group is linked to ITPR1/ITPR2/ITPR3 via D-myo-Inositol 1,4,5-trisphosphate.
* PLCB4 group is linked to PRKCA/PRKCB/PRKCG via Diacylglycerol.
* PLCE1 is linked to ITPR1/ITPR2/ITPR3 via D-myo-Inositol 1,4,5-trisphosphate.
* PLCE1 is linked to PRKCA/PRKCB/PRKCG via Diacylglycerol.
* PLCE1 is linked to 3',5'-Cyclic AMP (relation type not given).
* PLCZ1 is linked to ITPR1/ITPR2/ITPR3 via D-myo-Inositol 1,4,5-trisphosphate.
* PLCZ1 is linked to PRKCA/PRKCB/PRKCG via Diacylglycerol.
* CASQ1/CASQ2 binds the complex of TRDN + ASPH + RYR1/RYR2/RYR3.
* PTK2B is linked to Calcium cation (relation type not given).
* CD38 is linked to RYR1/RYR2/RYR3 via Cyclic ADP-ribose.
* CD38 is linked to ATP and NADH (relation type not given).
* CD38 is linked to TPCN1/TPCN2 via Nicotinic acid adenine dinucleotide phosphate.
* TPCN1/TPCN2 is linked to Calcium cation (relation type not given).
* SPHK1/SPHK2 is linked to Sphingosine 1-phosphate (relation type not given).
* 1-Phosphatidyl-1D-myo-inositol 3,5-bisphosphate is linked to TPCN1/TPCN2 and MCOLN1/MCOLN2/MCOLN3 (relation type not given).
* MCOLN1/MCOLN2/MCOLN3 is linked to Calcium cation (relation type not given).
* ITPKA/ITPKB/ITPKC is linked to Calcium cation (relation type not given).

## Genes
* EGF (112296254): pro-epidermal growth factor isoform X1 [K04357]
* ATP2B3 (112296275): plasma membrane calcium-transporting ATPase 3 isoform X1 [K05850; EC 7.2.2.10]
* MCOLN1 (112296376): mucolipin-1 isoform X1 [K04992]
* FLT4 (112296393): vascular endothelial growth factor receptor 3 [K05097; EC 2.7.10.1]
* CAMK1G (112296400): calcium/calmodulin-dependent protein kinase type 1G [K08794; EC 2.7.11.17]
* PHKB (112296690): phosphorylase b kinase regulatory subunit beta isoform X1 [K07190]
* ADCY7 (112296774): adenylate cyclase type 7 [K08047; EC 4.6.1.1]
* MYLK3 (112296778): myosin light chain kinase 3 [K00907; EC 2.7.11.18]
* CACNA1E (112296834): voltage-dependent R-type calcium channel subunit alpha-1E isoform X1 [K04852]
* PLN (112297038): cardiac phospholamban [K05852]
* TRDN (112297238): triadin [K23449]
* GRM1 (112297397): metabotropic glutamate receptor 1 isoform X1 [K04603]
* MYLK4 (112297606): myosin light chain kinase family member 4 [K00907; EC 2.7.11.18]
* ADCY3 (112297750): adenylate cyclase type 3 [K08043; EC 4.6.1.1]
* PPP3R1 (112297858): calcineurin subunit B type 1 [K06268]
* CALM2 (112297939): calmodulin-2 [K02183]
* SLC8A1 (112297967): sodium/calcium exchanger 1 isoform X1 [K05849]
* LHCGR (112298164): lutropin-choriogonadotropic hormone receptor [K04248]
* ADCY9 (112298360): adenylate cyclase type 9 [K08049; EC 4.6.1.1]
* SPHK1 (112298798): sphingosine kinase 1 [K04718; EC 2.7.1.91]
* PLCD3 (112298878): 1-phosphatidylinositol 4,5-bisphosphate phosphodiesterase delta-3 [K05857; EC 3.1.4.11]
* GRIN2C (112298903): LOW QUALITY PROTEIN: glutamate receptor ionotropic, NMDA 2C [K05211]
* HTR6 (112298991): 5-hydroxytryptamine receptor 6 [K04162]
* PTAFR (112299554): platelet-activating factor receptor [K04279]
* CALML6 (112299615): calmodulin-like protein 6 [K02183]
* CHRM2 (112299910): muscarinic acetylcholine receptor M2 [K04130]
* 112300051: vascular endothelial growth factor receptor kdr-like [K05096; EC 2.7.10.1]
* PHKA1 (112300102): phosphorylase b kinase regulatory subunit alpha, skeletal muscle isoform [K07190]
* ADRB1 (112300171): beta-1 adrenergic receptor [K04141]
* FGFR2 (112300272): fibroblast growth factor receptor 2 isoform X1 [K05093; EC 2.7.10.1]
* GNA14 (112300351): guanine nucleotide-binding protein subunit alpha-14 [K04636]
* 112300359: guanine nucleotide-binding protein G(q) subunit alpha [K04634]
* MET (112300421): hepatocyte growth factor receptor [K05099; EC 2.7.10.1]
* FGF8 (112300468): fibroblast growth factor [K04358]
* NFATC4 (112300562): nuclear factor of activated T-cells, cytoplasmic 4 isoform X1 [K17334]
* ADCY4 (112300586): adenylate cyclase type 4 [K08044; EC 4.6.1.1]
* LTB4R2 (112300608): leukotriene B4 receptor 2 [K04297]
* PLCG2 (112300725): 1-phosphatidylinositol 4,5-bisphosphate phosphodiesterase gamma-2 [K05859; EC 3.1.4.11]
* NFATC3 (112300806): nuclear factor of activated T-cells, cytoplasmic 3 isoform X1 [K17333]
* AGTR1 (112301009): type-1 angiotensin II receptor [K04166]
* 112301078: calmodulin-beta-like [K02183]
* ATP2B2 (112301133): plasma membrane calcium-transporting ATPase 2 isoform X1 [K05850; EC 7.2.2.10]
* CACNA1D (112301160): voltage-dependent L-type calcium channel subunit alpha-1D isoform X1 [K04851]
* CAMK1 (112301212): calcium/calmodulin-dependent protein kinase type 1 isoform X1 [K08794; EC 2.7.11.17]
* HRH1 (112301248): histamine H1 receptor [K04149]
* OXTR (112301287): oxytocin receptor [K04229]
* CACNA1A (112301443): voltage-dependent P/Q-type calcium channel subunit alpha-1A [K04344]
* PRKACA (112301523): cAMP-dependent protein kinase catalytic subunit alpha [K04345; EC 2.7.11.11]
* P2RX6 (112301849): LOW QUALITY PROTEIN: P2X purinoceptor 6 [K05221]
* 112301943: ADP/ATP translocase 3-like [K05863]
* HGF (112301961): hepatocyte growth factor isoform X1 [K05460]
* ITPR3 (112302101): inositol 1,4,5-trisphosphate receptor type 3 [K04960]
* VEGFA (112302143): vascular endothelial growth factor A isoform X1 [K05448]
* TFEB (112302164): transcription factor EB [K15590]
* FGF6 (112302323): fibroblast growth factor 6 [K04358]
* TGFA (112303034): protransforming growth factor alpha [K08774]
* 112303041: voltage-dependent anion channel protein 2 [K15040]
* TACR1 (112303066): substance-P receptor [K04222]
* MYLK2 (112303707): myosin light chain kinase 2, skeletal/cardiac muscle [K00907; EC 2.7.11.18]
* GNAS (112303826): guanine nucleotide-binding protein G(s) subunit alpha isoforms XLas isoform X1 [K04632]
* 112303827: neuroendocrine secretory protein 55-like [K04632]
* PLCG1 (112303845): 1-phosphatidylinositol 4,5-bisphosphate phosphodiesterase gamma-1 isoform X1 [K01116; EC 3.1.4.11]
* NTSR1 (112303889): neurotensin receptor type 1 [K04211]
* NFATC2 (112303992): nuclear factor of activated T-cells, cytoplasmic 2 [K17332]
* TNNC2 (112304012): troponin C, skeletal muscle [K12042]
* PLCB4 (112304122): 1-phosphatidylinositol 4,5-bisphosphate phosphodiesterase beta-4 isoform X1 [K05858; EC 3.1.4.11]
* ADRA1D (112304147): alpha-1D adrenergic receptor [K04137]
* PLCB1 (112304255): 1-phosphatidylinositol 4,5-bisphosphate phosphodiesterase beta-1 isoform X1 [K05858; EC 3.1.4.11]
* NTRK2 (112304477): BDNF/NT-3 growth factors receptor isoform X1 [K04360; EC 2.7.10.1]
* GRIN3A (112304506): glutamate receptor ionotropic, NMDA 3A [K05213]
* PPP3R2 (112304508): calcineurin subunit B type 2 [K06268]
* ATP2A1 (112304763): sarcoplasmic/endoplasmic reticulum calcium ATPase 1 [K05853; EC 7.2.2.10]
* PHKG2 (112304780): phosphorylase b kinase gamma catalytic chain, liver/testis isoform [K00871; EC 2.7.11.19]
* ORAI3 (112304795): protein orai-3 [K16058]
* PRKCB (112304830): protein kinase C beta type [K19662; EC 2.7.11.13]
* ADRA1A (112305089): alpha-1A adrenergic receptor [K04135]
* FGF17 (112305225): fibroblast growth factor 17 isoform X1 [K04358]
* PPP3CC (112305248): serine/threonine-protein phosphatase 2B catalytic subunit gamma isoform isoform X1 [K04348; EC 3.1.3.16]
* VDAC2 (112305359): LOW QUALITY PROTEIN: voltage-dependent anion-selective channel protein 2 [K15040]
* MRLN (112305445): myoregulin [K22643]
* PPP3CB (112305449): serine/threonine-protein phosphatase 2B catalytic subunit beta isoform isoform X1 [K04348; EC 3.1.3.16]
* MCU (112305450): calcium uniporter protein, mitochondrial [K20858]
* CAMK2G (112305463): calcium/calmodulin-dependent protein kinase type II subunit gamma [K04515; EC 2.7.11.17]
* PPIF (112305493): peptidyl-prolyl cis-trans isomerase F, mitochondrial [K09565; EC 5.2.1.8]
* RET (112305517): proto-oncogene tyrosine-protein kinase receptor Ret isoform X1 [K05126; EC 2.7.10.1]
* TACR2 (112305598): substance-K receptor [K04223]
* PDE1A (112305800): calcium/calmodulin-dependent 3',5'-cyclic nucleotide phosphodiesterase 1A [K13755; EC 3.1.4.17]
* NTRK3 (112305916): NT-3 growth factor receptor isoform X1 [K05101; EC 2.7.10.1]
* CHRM3 (112305954): muscarinic acetylcholine receptor M3 [K04131]
* RYR2 (112306096): ryanodine receptor 2 [K04962]
* 112306123: nicotinic acetylcholine receptor alpha-7 [K04809]
* GRIN1 (112306277): glutamate receptor ionotropic, NMDA 1 isoform X1 [K05208]
* CACNA1B (112306604): voltage-dependent N-type calcium channel subunit alpha-1B [K04849]
* VEGFC (112306665): vascular endothelial growth factor C [K05449]
* SLC25A4 (112306713): ADP/ATP translocase 1 [K05863]
* FGFR1 (112306733): fibroblast growth factor receptor 1 isoform X1 [K04362; EC 2.7.10.1]
* ADRB3 (112306765): beta-3 adrenergic receptor [K04143]
* FGF20 (112306790): fibroblast growth factor 20 [K04358]
* ADCY1 (112306844): adenylate cyclase type 1 [K08041; EC 4.6.1.1]
* CAMK2B (112306861): calcium/calmodulin-dependent protein kinase type II subunit beta isoform X1 [K04515; EC 2.7.11.17]
* EGFR (112306912): epidermal growth factor receptor [K04361; EC 2.7.10.1]
* FGF23 (112306914): LOW QUALITY PROTEIN: fibroblast growth factor 23 [K22428]
* PDE1C (112307030): calcium/calmodulin-dependent 3',5'-cyclic nucleotide phosphodiesterase 1C isoform X1 [K13755; EC 3.1.4.17]
* TNNC1 (112307128): troponin C, slow skeletal and cardiac muscles [K05865]
* CAMK4 (112307173): calcium/calmodulin-dependent protein kinase type IV [K05869; EC 2.7.11.17]
* HTR7 (112307367): 5-hydroxytryptamine receptor 7 [K04163]
* PLCE1 (112307376): 1-phosphatidylinositol 4,5-bisphosphate phosphodiesterase epsilon-1 [K05860; EC 3.1.4.11]
* F2R (112307510): proteinase-activated receptor 1 [K03914]
* HTR2B (112307665): 5-hydroxytryptamine receptor 2B [K04157]
* ERBB4 (112307700): receptor tyrosine-protein kinase erbB-4 isoform X1 [K05085; EC 2.7.10.1]
* PLCD4 (112307779): 1-phosphatidylinositol 4,5-bisphosphate phosphodiesterase delta-4 [K05857; EC 3.1.4.11]
* HTR2C (112308251): LOW QUALITY PROTEIN: 5-hydroxytryptamine receptor 2C [K04157]
* NOS3 (112308288): nitric oxide synthase, endothelial isoform X1 [K13242; EC 1.14.13.39]
* HTR5A (112308350): 5-hydroxytryptamine receptor 5A [K04161]
* ATP2A3 (112308396): sarcoplasmic/endoplasmic reticulum calcium ATPase 3 isoform X1 [K05853; EC 7.2.2.10]
* NOS2 (112308600): nitric oxide synthase, inducible [K13241; EC 1.14.13.39]
* ADORA2B (112308785): adenosine receptor A2b [K04267]
* P2RX1 (112308939): P2X purinoceptor 1 [K05215]
* P2RX5 (112308940): P2X purinoceptor 5 [K05219]
* PTGER3 (112309247): prostaglandin E2 receptor EP3 subtype [K04260]
* MCOLN2 (112309255): mucolipin-2 [K04993]
* MCOLN3 (112309317): mucolipin-3 isoform X1 [K04994]
* CACNA1C (112309331): voltage-dependent L-type calcium channel subunit alpha-1C isoform X1 [K04850]
* PRKACB (112309395): cAMP-dependent protein kinase catalytic subunit beta [K04345; EC 2.7.11.11]
* PTGFR (112309412): prostaglandin F2-alpha receptor [K04262]
* ITPR1 (112309625): inositol 1,4,5-trisphosphate receptor type 1 [K04958]
* PLCD1 (112309785): 1-phosphatidylinositol 4,5-bisphosphate phosphodiesterase delta-1 isoform X1 [K05857; EC 3.1.4.11]
* MST1R (112309793): macrophage-stimulating protein receptor isoform X1 [K05100; EC 2.7.10.1]
* MST1 (112309809): LOW QUALITY PROTEIN: hepatocyte growth factor-like protein [K23441]
* FGF21 (112310055): fibroblast growth factor 21 [K22429]
* SPHK2 (112310060): sphingosine kinase 2 isoform X1 [K04718; EC 2.7.1.91]
* GRIN2D (112310074): glutamate receptor ionotropic, NMDA 2D [K05212]
* HRC (112310185): sarcoplasmic reticulum histidine-rich calcium-binding protein isoform X1 [K23450]
* P2RX7 (112310326): P2X purinoceptor 7 [K05220]
* P2RX2 (112310430): P2X purinoceptor 2 [K05216]
* P2RX4 (112310459): P2X purinoceptor 4 [K05218]
* SLC25A5 (112310580): ADP/ATP translocase 2 [K05863]
* ORAI1 (112310607): calcium release-activated calcium channel protein 1 isoform X1 [K16056]
* NOS1 (112310614): nitric oxide synthase, brain isoform X1 [K13240; EC 1.14.13.39]
* ATP2A2 (112310624): sarcoplasmic/endoplasmic reticulum calcium ATPase 2 [K05853; EC 7.2.2.10]
* TPCN1 (112310718): two pore calcium channel protein 1 isoform X1 [K16896]
* EDNRB (112310821): endothelin receptor type B [K04198]
* ADORA2A (112310837): adenosine receptor A2a [K04266]
* BDKRB1 (112310964): B1 bradykinin receptor [K03915]
* ITPKA (112311063): inositol-trisphosphate 3-kinase A [K00911; EC 2.7.1.127]
* BDKRB2 (112311203): B2 bradykinin receptor [K03916]
* CALM1 (112311250): calmodulin-1 [K02183]
* CYSLTR2 (112311289): LOW QUALITY PROTEIN: cysteinyl leukotriene receptor 2 [K04323]
* PLCB2 (112311437): 1-phosphatidylinositol 4,5-bisphosphate phosphodiesterase beta-2 isoform X1 [K05858; EC 3.1.4.11]
* SLC8A3 (112311468): sodium/calcium exchanger 3 isoform X1 [K05849]
* RYR3 (112311484): ryanodine receptor 3 isoform X1 [K04963]
* CALML4 (112311702): LOW QUALITY PROTEIN: calmodulin-like protein 4 [K02183]
* FGF7 (112311746): fibroblast growth factor 7 [K04358]
* CHRM5 (112311842): muscarinic acetylcholine receptor M5 [K04133]
* TBXA2R (112312202): thromboxane A2 receptor [K04264]
* FGF2 (112312217): fibroblast growth factor 2 [K18497]
* GRIN3B (112312285): LOW QUALITY PROTEIN: glutamate receptor ionotropic, NMDA 3B [K05214]
* FGF22 (112312291): fibroblast growth factor 22 [K04358]
* PTK2B (112312413): protein-tyrosine kinase 2-beta [K05871; EC 2.7.10.2]
* GNA11 (112312418): guanine nucleotide-binding protein subunit alpha-11 [K04635]
* CAMK2D (112312435): calcium/calmodulin-dependent protein kinase type II subunit delta isoform X1 [K04515; EC 2.7.11.17]
* GNA15 (112312459): guanine nucleotide-binding protein subunit alpha-15 isoform X1 [K04637]
* SLC25A31 (112312642): ADP/ATP translocase 4 [K05863]
* PDGFC (112312671): platelet-derived growth factor C [K05450]
* EDNRA (112312673): endothelin-1 receptor [K04197]
* CCKBR (112312797): gastrin/cholecystokinin type B receptor isoform X1 [K04195]
* SLC8A2 (112312910): sodium/calcium exchanger 2 isoform X1 [K05849]
* CALM3 (112312926): calmodulin-3 [K02183]
* 112313052: 5-hydroxytryptamine receptor 5 [K04161]
* CXCR4 (112313099): C-X-C chemokine receptor type 4 [K04189]
* PHKA2 (112313233): phosphorylase b kinase regulatory subunit alpha, liver isoform isoform X1 [K07190]
* SLC25A6 (112313387): ADP/ATP translocase 3 [K05863]
* GRPR (112313406): gastrin-releasing peptide receptor [K04169]
* VEGFD (112313412): vascular endothelial growth factor D [K05449]
* HTR2A (112313639): 5-hydroxytryptamine receptor 2A [K04157]
* NGF (112313781): beta-nerve growth factor [K02582]
* CASQ2 (112313812): calsequestrin-2 [K23445]
* SLN (112314275): sarcolipin [K22642]
* PDGFD (112314347): platelet-derived growth factor D isoform X1 [K05450]
* ATP2B1 (112314689): plasma membrane calcium-transporting ATPase 1 isoform X1 [K05850; EC 7.2.2.10]
* CASQ1 (112314772): calsequestrin-1 [K23468]
* PHKG1 (112314866): phosphorylase b kinase gamma catalytic chain, skeletal muscle/heart isoform isoform X1 [K00871; EC 2.7.11.19]
* GRIN2A (112314932): glutamate receptor ionotropic, NMDA 2A isoform X1 [K05209]
* AVPR1B (112314985): vasopressin V1b receptor [K04227]
* ORAI2 (112315044): protein orai-2 [K16057]
* FGF10 (112315295): LOW QUALITY PROTEIN: fibroblast growth factor 10 [K04358]
* ASPH (112315321): aspartyl/asparaginyl beta-hydroxylase-like isoform X1 [K00476; EC 1.14.11.16]
* ADCY8 (112315487): adenylate cyclase type 8 isoform X1 [K08048; EC 4.6.1.1]
* TRHR (112315577): thyrotropin-releasing hormone receptor [K04282]
* NTRK1 (112315668): high affinity nerve growth factor receptor [K03176; EC 2.7.10.1]
* STIM1 (112315975): stromal interaction molecule 1 isoform X1 [K16059]
* GRM5 (112316028): LOW QUALITY PROTEIN: metabotropic glutamate receptor 5 [K04604]
* CACNA1G (112316206): voltage-dependent T-type calcium channel subunit alpha-1G isoform X1 [K04854]
* ERBB2 (112316215): receptor tyrosine-protein kinase erbB-2 [K05083; EC 2.7.10.1]
* PRKCA (112316515): protein kinase C alpha type [K02677; EC 2.7.11.13]
* CD38 (112316692): ADP-ribosyl cyclase/cyclic ADP-ribose hydrolase 1 [K01242; EC 3.2.2.6, 2.4.99.20]
* STIM2 (112316721): stromal interaction molecule 2 isoform X1 [K18196]
* KDR (112316796): vascular endothelial growth factor receptor 2 [K05098; EC 2.7.10.1]
* CCKAR (112316868): cholecystokinin receptor type A [K04194]
* DRD5 (112316912): D(1B) dopamine receptor [K05840]
* PDGFRA (112316918): platelet-derived growth factor receptor alpha [K04363; EC 2.7.10.1]
* PLCB3 (112317151): 1-phosphatidylinositol 4,5-bisphosphate phosphodiesterase beta-3 [K05858; EC 3.1.4.11]
* CHRM1 (112317249): muscarinic acetylcholine receptor M1 [K04129]
* TPCN2 (112317329): two pore calcium channel protein 2 [K14077]
* VEGFB (112317384): vascular endothelial growth factor B [K16858]
* FGF19 (112317418): fibroblast growth factor 19 [K22603]
* FGF4 (112317419): fibroblast growth factor 4 [K04358]
* FGF3 (112317420): fibroblast growth factor 3 [K04358]
* TACR3 (112317689): neuromedin-K receptor [K04224]
* ATP2B4 (112317852): plasma membrane calcium-transporting ATPase 4 isoform X1 [K05850; EC 7.2.2.10]
* PPP3CA (112317863): serine/threonine-protein phosphatase 2B catalytic subunit alpha isoform [K04348; EC 3.1.3.16]
* CYSLTR1 (112317949): cysteinyl leukotriene receptor 1 [K04322]
* FGF16 (112317958): LOW QUALITY PROTEIN: fibroblast growth factor 16 [K04358]
* FGF1 (112318067): fibroblast growth factor 1 [K18496]
* VDAC1 (112318103): voltage-dependent anion-selective channel protein 1 [K05862]
* PDE1B (112318376): calcium/calmodulin-dependent 3',5'-cyclic nucleotide phosphodiesterase 1B isoform X1 [K13755; EC 3.1.4.17]
* ITPR2 (112318382): LOW QUALITY PROTEIN: inositol 1,4,5-trisphosphate receptor type 2 [K04959]
* GRIN2B (112318404): glutamate receptor ionotropic, NMDA 2B [K05210]
* PLCZ1 (112318678): 1-phosphatidylinositol 4,5-bisphosphate phosphodiesterase zeta-1 [K05861; EC 3.1.4.11]
* CACNA1S (112318756): voltage-dependent L-type calcium channel subunit alpha-1S [K04857]
* ITPKB (112318787): inositol-trisphosphate 3-kinase B [K00911; EC 2.7.1.127]
* ERBB3 (112319025): receptor tyrosine-protein kinase erbB-3 [K05084; EC 2.7.10.1]
* AVPR1A (112319115): vasopressin V1a receptor [K04226]
* HRH2 (112319441): histamine H2 receptor [K04150]
* ADRA1B (112319490): alpha-1B adrenergic receptor [K04136]
* CAMK2A (112319561): calcium/calmodulin-dependent protein kinase type II subunit alpha isoform X1 [K04515; EC 2.7.11.17]
* PDGFRB (112319577): platelet-derived growth factor receptor beta [K05089; EC 2.7.10.1]
* ADRB2 (112319603): beta-2 adrenergic receptor [K04142]
* HTR4 (112319624): 5-hydroxytryptamine receptor 4 isoform X1 [K04160]
* DRD1 (112319688): D(1A) dopamine receptor [K04144]
* FGF18 (112319696): fibroblast growth factor 18 [K04358]
* FGF5 (112319711): fibroblast growth factor 5 isoform X1 [K04358]
* PDGFA (112319719): platelet-derived growth factor subunit A isoform X1 [K04359]
* RYR1 (112319987): LOW QUALITY PROTEIN: ryanodine receptor 1 [K04961]
* ITPKC (112320012): inositol-trisphosphate 3-kinase C [K00911; EC 2.7.1.127]
* P2RX3 (112320299): P2X purinoceptor 3 [K05217]
* FGFR4 (112320339): fibroblast growth factor receptor 4 [K05095; EC 2.7.10.1]
* MYLK (112320512): myosin light chain kinase, smooth muscle isoform X1 [K00907; EC 2.7.11.18]
* ADCY2 (112321008): adenylate cyclase type 2 [K08042; EC 4.6.1.1]
* 112321120: calmodulin-like [K02183]
* GDNF (112321122): glial cell line-derived neurotrophic factor isoform X1 [K05452]
* PRKCG (112321262): protein kinase C gamma type [K19663; EC 2.7.11.13]
* VDAC3 (112321447): voltage-dependent anion-selective channel protein 3 [K15041]
* PDGFB (112321825): platelet-derived growth factor subunit B [K17386]
* CACNA1I (112322024): voltage-dependent T-type calcium channel subunit alpha-1I [K04856]
* CACNA1F (112322357): voltage-dependent L-type calcium channel subunit alpha-1F [K04853]
* GNAL (112322569): guanine nucleotide-binding protein G(olf) subunit alpha isoform X1 [K04633]
* NFATC1 (112322654): nuclear factor of activated T-cells, cytoplasmic 1 [K04446]
* CAMK1D (112322693): calcium/calmodulin-dependent protein kinase type 1D [K08794; EC 2.7.11.17]
* CALML3 (112322988): calmodulin-like protein 3 [K02183]
* FLT1 (112323117): vascular endothelial growth factor receptor 1 [K05096; EC 2.7.10.1]
* FGF9 (112323185): fibroblast growth factor 9 [K04358]

## Compounds on the reference map, across all species
ATP; NADH; Calcium cation; Diacylglycerol; 3',5'-Cyclic AMP; D-myo-Inositol 1,4,5-trisphosphate; Sodium cation; Sphingosine 1-phosphate; 1-Phosphatidyl-1D-myo-inositol 3,5-bisphosphate; Cyclic ADP-ribose; Nicotinic acid adenine dinucleotide phosphate

## Related pathways
* MAPK signaling pathway; Phosphatidylinositol signaling system; Apoptosis; Long-term potentiation; Long-term depression
